MapMan bin: Redox homeostasis > ascorbate-based redox regulation > dehydroascorbate reductase (DHAR)
Species: Cenchrus purpureus
Database: MapMan bin assignment (PLAZA 5.0)
Identifier: 10.5.3
Parent bin: Redox homeostasis > ascorbate-based redox regulation

Genes assigned to this bin (5):
- GWHGAORA004622
- GWHGAORA016705
- GWHGAORA039598
- GWHGAORA039609
- GWHGAORA056519
